Glycerol degradation via glycerol kinase pathway in Gleimia coleocanis DSM 15436

Class: Polyol metabolism. Proteins placed by automatic annotation (unreviewed entries).

Sub-pathway: sn-glycerol 3-phosphate from glycerol
Step 1 of 1: glycerol kinase (EC 2.7.1.30). Genes: glpK (HMPREF0044_0247, C0VYK7)
  glycerol + ATP = sn-glycerol 3-phosphate + ADP + H(+) [RHEA:21644]
